A KEGG organism pathway
Organism: Apis dorsata (giant honeybee) (Eukaryotes > Animals > Insects > Hymenoptera)
Projected from a reference pathway through KEGG orthologs, so not all of it need apply to this organism.
Only part of this genome's gene assignments is listed here.

Reactions
* D-Aspartate => Oxaloacetate. D-Aspartate + H2O + Oxygen <=> Oxaloacetate + Ammonia + Hydrogen peroxide (R00359, EC 1.4.3.1). Catalysed by D-aspartate oxidase: Daao1 (102679219).
* D-Glutamine => D-Glutamate. D-Glutamine + H2O <=> D-Glutamate + Ammonia (R01579, EC 3.5.1.2). Catalysed by glutaminase: GLS (102674304).

The pathway described above: D-Amino acid metabolism - Apis dorsata (giant honeybee)
KEGG pathway adr00470
Class: Metabolism > Metabolism of other amino acids
